Organism: Malus domestica
Source: PlantRegMap
Method: promoter scan with the factor's binding motif, no further support

Genes with the motif in their promoter (1136):
MDP0000870498, MDP0000532244, MDP0000321528, MDP0000154128, MDP0000274018, MDP0000383042, MDP0000238551, MDP0000145843, MDP0000548480, MDP0000339689, MDP0000253786, MDP0000172982, MDP0000169246, MDP0000142444, MDP0000317596, MDP0000120052, MDP0000187053, MDP0000613304, MDP0000932002, MDP0000899469, MDP0000155334, MDP0000505439, MDP0000263543, MDP0000217486, MDP0000467753,
MDP0000942545, MDP0000217023, MDP0000321564, MDP0000894031, MDP0000288584, MDP0000125856, MDP0000309152, MDP0000231744, MDP0000221424, MDP0000291142, MDP0000796605, MDP0000347851, MDP0000249225, MDP0000149850, MDP0000328981, MDP0000579909, MDP0000260695, MDP0000372663, MDP0000148212, MDP0000251454, MDP0000781314, MDP0000223888, MDP0000792536, MDP0000731543, MDP0000346961,
MDP0000159182, MDP0000887328, MDP0000288293, MDP0000199606, MDP0000251282, MDP0000314583, MDP0000359742, MDP0000245809, MDP0000357856, MDP0000199532, MDP0000620617, MDP0000124069, MDP0000223942, MDP0000358823, MDP0000257891, MDP0000611975, MDP0000195227, MDP0000177143, MDP0000692753, MDP0000163714, MDP0000159421, MDP0000776321, MDP0000784608, MDP0000209148, MDP0000212560,
MDP0000692555, MDP0000314310, MDP0000168096, MDP0000173207, MDP0000196654, MDP0000240384, MDP0000137780, MDP0000207578, MDP0000286439, MDP0000899294, MDP0000765050, MDP0000192796, MDP0000182957, MDP0000763462, MDP0000254924, MDP0000318900, MDP0000730959, MDP0000290675, MDP0000649987, MDP0000163886, MDP0000221479, MDP0000265164, MDP0000431700, MDP0000429169, MDP0000398938,
MDP0000168778, MDP0000140635, MDP0000153802, MDP0000254204, MDP0000482184, MDP0000256587, MDP0000790263, MDP0000205111, MDP0000258838, MDP0000123011, MDP0000355064, MDP0000882061, MDP0000227319, MDP0000936179, MDP0000358171, MDP0000506442, MDP0000118868, MDP0000771893, MDP0000139500, MDP0000834570, MDP0000147382, MDP0000132293, MDP0000388401, MDP0000580653, MDP0000337563,
MDP0000190029, MDP0000181565, MDP0000372527, MDP0000247363, MDP0000878830, MDP0000237393, MDP0000891420, MDP0000163997, MDP0000709066, MDP0000135185, MDP0000230850, MDP0000310183, MDP0000155503, MDP0000150756, MDP0000348203, MDP0000449255, MDP0000242876, MDP0000229344, MDP0000152170, MDP0000330473, MDP0000259869, MDP0000234529, MDP0000172208, MDP0000247618, MDP0000321075,
MDP0000259590, MDP0000232321, MDP0000317906, MDP0000132492, MDP0000231392, MDP0000124616, MDP0000704959, MDP0000125954, MDP0000285531, MDP0000172124, MDP0000133284, MDP0000190655, MDP0000224377, MDP0000709729, MDP0000203543, MDP0000895343, MDP0000130674, MDP0000871736, MDP0000205983, MDP0000286646, MDP0000915938, MDP0000251713, MDP0000521048, MDP0000130493, MDP0000688212,
MDP0000932247, MDP0000201048, MDP0000916880, MDP0000715451, MDP0000665870, MDP0000351172, MDP0000274905, MDP0000259191, MDP0000157914, MDP0000408774, MDP0000145449, MDP0000171563, MDP0000823458, MDP0000714571, MDP0000461691, MDP0000882147, MDP0000134947, MDP0000126492, MDP0000270739, MDP0000150079, MDP0000211042, MDP0000678327, MDP0000119446, MDP0000405137, MDP0000295077,
MDP0000157652, MDP0000322334, MDP0000187268, MDP0000245604, MDP0000695359, MDP0000308574, MDP0000491512, MDP0000277135, MDP0000631736, MDP0000732429, MDP0000276664, MDP0000258215, MDP0000321949, MDP0000883227, MDP0000216967, MDP0000141538, MDP0000159373, MDP0000161177, MDP0000159422, MDP0000368720, MDP0000170864, MDP0000333078, MDP0000167873, MDP0000809337, MDP0000321317,
MDP0000137330, MDP0000149719, MDP0000131013, MDP0000310271, MDP0000330267, MDP0000187580, MDP0000137971, MDP0000862532, MDP0000647595, MDP0000297723, MDP0000138852, MDP0000486957, MDP0000187838, MDP0000204626, MDP0000172296, MDP0000141410, MDP0000164743, MDP0000562305, MDP0000915307, MDP0000196883, MDP0000300705, MDP0000176324, MDP0000935093, MDP0000308129, MDP0000392057,
MDP0000273682, MDP0000155018, MDP0000148273, MDP0000280794, MDP0000265496, MDP0000816260, MDP0000183046, MDP0000267235, MDP0000186887, MDP0000119028, MDP0000296519, MDP0000300822, MDP0000592914, MDP0000503409, MDP0000283784, MDP0000391667, MDP0000204690, MDP0000936198, MDP0000248478, MDP0000939677, MDP0000685835, MDP0000256812, MDP0000246831, MDP0000314596, MDP0000126438,
MDP0000352792, MDP0000216027, MDP0000366914, MDP0000259076, MDP0000944576, MDP0000367488, MDP0000121248, MDP0000257578, MDP0000661751, MDP0000535412, MDP0000270807, MDP0000352751, MDP0000125741, MDP0000172303, MDP0000220817, MDP0000773773, MDP0000401886, MDP0000838294, MDP0000936269, MDP0000227210, MDP0000185143, MDP0000228792, MDP0000152010, MDP0000455912, MDP0000194724,
MDP0000320720, MDP0000363191, MDP0000789642, MDP0000401414, MDP0000308018, MDP0000286829, MDP0000789304, MDP0000382253, MDP0000950652, MDP0000410118, MDP0000180773, MDP0000314562, MDP0000215279, MDP0000183092, MDP0000212150, MDP0000211096, MDP0000798071, MDP0000269433, MDP0000145177, MDP0000916602, MDP0000176844, MDP0000273201, MDP0000134703, MDP0000254906, MDP0000303379,
MDP0000876826, MDP0000272138, MDP0000931239, MDP0000420580, MDP0000298354, MDP0000175446, MDP0000721561, MDP0000138090, MDP0000268602, MDP0000313910, MDP0000151626, MDP0000153053, MDP0000720031, MDP0000924909, MDP0000600063, MDP0000135143, MDP0000246568, MDP0000221126, MDP0000651440, MDP0000252018, MDP0000196555, MDP0000120700, MDP0000518522, MDP0000179176, MDP0000128173,
MDP0000319569, MDP0000311294, MDP0000314861, MDP0000220873, MDP0000240206, MDP0000206285, MDP0000679282, MDP0000491119, MDP0000428314, MDP0000785964, MDP0000342703, MDP0000354495, MDP0000478174, MDP0000233668, MDP0000138340, MDP0000192797, MDP0000184371, MDP0000232328, MDP0000334362, MDP0000485280, MDP0000218627, MDP0000689992, MDP0000119063, MDP0000250562, MDP0000205440,
MDP0000303816, MDP0000188276, MDP0000163838, MDP0000193970, MDP0000271088, MDP0000171724, MDP0000249059, MDP0000244812, MDP0000703622, MDP0000588667, MDP0000155847, MDP0000199956, MDP0000138435, MDP0000258989, MDP0000254639, MDP0000195071, MDP0000120761, MDP0000759227, MDP0000203312, MDP0000401854, MDP0000634780, MDP0000310918, MDP0000922010, MDP0000135510, MDP0000225486,
MDP0000129188, MDP0000142188, MDP0000170987, MDP0000168788, MDP0000325334, MDP0000147356, MDP0000659089, MDP0000220272, MDP0000139720, MDP0000353879, MDP0000358182, MDP0000401405, MDP0000187794, MDP0000249342, MDP0000119727, MDP0000222705, MDP0000258767, MDP0000795631, MDP0000858983, MDP0000347853, MDP0000345527, MDP0000180536, MDP0000479436, MDP0000231466, MDP0000195162,
MDP0000816018, MDP0000924958, MDP0000182377, MDP0000646566, MDP0000265177, MDP0000416986, MDP0000866082, MDP0000724590, MDP0000316656, MDP0000298523, MDP0000730138, MDP0000163709, MDP0000142356, MDP0000204390, MDP0000289858, MDP0000138319, MDP0000236361, MDP0000172961, MDP0000130467, MDP0000265110, MDP0000178949, MDP0000206858, MDP0000916511, MDP0000913089, MDP0000324536,
MDP0000303268, MDP0000408853, MDP0000204615, MDP0000276724, MDP0000236635, MDP0000163474, MDP0000119813, MDP0000146390, MDP0000212881, MDP0000175226, MDP0000218404, MDP0000145387, MDP0000206910, MDP0000180825, MDP0000125016, MDP0000783759, MDP0000267005, MDP0000352079, MDP0000221752, MDP0000125064, MDP0000290119, MDP0000139081, MDP0000132654, MDP0000181870, MDP0000726869,
MDP0000594290, MDP0000351497, MDP0000233713, MDP0000201162, MDP0000152049, MDP0000243982, MDP0000295115, MDP0000618073, MDP0000319195, MDP0000318292, MDP0000408170, MDP0000315892, MDP0000193077, MDP0000198984, MDP0000122094, MDP0000122721, MDP0000342064, MDP0000346621, MDP0000201984, MDP0000319874, MDP0000422473, MDP0000359924, MDP0000195610, MDP0000752579, MDP0000758643,
MDP0000403195, MDP0000931364, MDP0000189446, MDP0000408179, MDP0000219684, MDP0000205444, MDP0000263098, MDP0000588193, MDP0000145557, MDP0000319453, MDP0000615636, MDP0000291237, MDP0000205102, MDP0000313425, MDP0000826923, MDP0000805363, MDP0000252089, MDP0000283119, MDP0000253984, MDP0000157647, MDP0000156714, MDP0000865560, MDP0000863271, MDP0000135368, MDP0000207522,
MDP0000143678, MDP0000207712, MDP0000190825, MDP0000614914, MDP0000050524, MDP0000805197, MDP0000826547, MDP0000143144, MDP0000230833, MDP0000192374, MDP0000165831, MDP0000801408, MDP0000760545, MDP0000260076, MDP0000348817, MDP0000243754, MDP0000284363, MDP0000129112, MDP0000156907, MDP0000790064, MDP0000902543, MDP0000312316, MDP0000459242, MDP0000377050, MDP0000164259,
MDP0000184530, MDP0000489010, MDP0000276911, MDP0000191743, MDP0000168964, MDP0000828170, MDP0000341100, MDP0000276578, MDP0000351092, MDP0000263404, MDP0000301506, MDP0000150032, MDP0000928193, MDP0000278707, MDP0000788655, MDP0000296288, MDP0000223811, MDP0000666176, MDP0000249676, MDP0000150549, MDP0000231077, MDP0000134091, MDP0000294443, MDP0000124491, MDP0000891819,
MDP0000294383, MDP0000188955, MDP0000293690, MDP0000687016, MDP0000158855, MDP0000771045, MDP0000280766, MDP0000850969, MDP0000864935, MDP0000283578, MDP0000306343, MDP0000635564, MDP0000272540, MDP0000302555, MDP0000910006, MDP0000241046, MDP0000513005, MDP0000653027, MDP0000132608, MDP0000144878, MDP0000158113, MDP0000388684, MDP0000159344, MDP0000144198, MDP0000815487,
MDP0000443612, MDP0000188935, MDP0000279991, MDP0000561875, MDP0000942148, MDP0000250568, MDP0000278697, MDP0000128359, MDP0000359898, MDP0000275050, MDP0000207901, MDP0000394412, MDP0000269585, MDP0000239814, MDP0000341438, MDP0000201297, MDP0000642253, MDP0000167082, MDP0000241540, MDP0000277982, MDP0000310249, MDP0000676859, MDP0000195089, MDP0000269558, MDP0000833391,
MDP0000130824, MDP0000230602, MDP0000146478, MDP0000290781, MDP0000148814, MDP0000731795, MDP0000120376, MDP0000199370, MDP0000346626, MDP0000350910, MDP0000268306, MDP0000314797, MDP0000160675, MDP0000155034, MDP0000722969, MDP0000237772, MDP0000801285, MDP0000253905, MDP0000271162, MDP0000195743, MDP0000181626, MDP0000174306, MDP0000258995, MDP0000388295, MDP0000213799,
MDP0000271035, MDP0000190587, MDP0000367224, MDP0000855442, MDP0000134389, MDP0000475345, MDP0000435848, MDP0000181063, MDP0000301481, MDP0000124203, MDP0000307283, MDP0000820622, MDP0000526275, MDP0000303770, MDP0000141136, MDP0000487137, MDP0000207348, MDP0000291272, MDP0000271161, MDP0000483490, MDP0000134560, MDP0000176321, MDP0000226841, MDP0000207048, MDP0000169867,
MDP0000185237, MDP0000836404, MDP0000450042, MDP0000711591, MDP0000268812, MDP0000574621, MDP0000346933, MDP0000262555, MDP0000173235, MDP0000333070, MDP0000752464, MDP0000120158, MDP0000316785, MDP0000519067, MDP0000910180, MDP0000123284, MDP0000287486, MDP0000123941, MDP0000311620, MDP0000853165, MDP0000207199, MDP0000226662, MDP0000175067, MDP0000340236, MDP0000293667,
MDP0000319279, MDP0000341114, MDP0000873427, MDP0000287289, MDP0000181060, MDP0000139962, MDP0000250984, MDP0000367880, MDP0000130995, MDP0000131360, MDP0000366022, MDP0000256507, MDP0000010610, MDP0000278207, MDP0000295681, MDP0000265100, MDP0000423485, MDP0000213790, MDP0000212166, MDP0000224616, MDP0000270027, MDP0000176461, MDP0000125462, MDP0000177552, MDP0000494401,
MDP0000476182, MDP0000286821, MDP0000201371, MDP0000174537, MDP0000123241, MDP0000124297, MDP0000134637, MDP0000267428, MDP0000204702, MDP0000202007, MDP0000422742, MDP0000820058, MDP0000921871, MDP0000270104, MDP0000293749, MDP0000140151, MDP0000893979, MDP0000130660, MDP0000209776, MDP0000309544, MDP0000249387, MDP0000206711, MDP0000459304, MDP0000897253, MDP0000184049,
MDP0000787163, MDP0000166915, MDP0000221160, MDP0000362505, MDP0000876556, MDP0000879133, MDP0000768009, MDP0000315740, MDP0000571356, MDP0000753870, MDP0000213678, MDP0000193894, MDP0000709980, MDP0000491578, MDP0000697030, MDP0000191157, MDP0000265049, MDP0000798346, MDP0000375264, MDP0000225961, MDP0000379231, MDP0000194795, MDP0000282946, MDP0000158657, MDP0000352815,
MDP0000155188, MDP0000889675, MDP0000262878, MDP0000181061, MDP0000192366, MDP0000494400, MDP0000248929, MDP0000148803, MDP0000213265, MDP0000341115, MDP0000362015, MDP0000180024, MDP0000199627, MDP0000157192, MDP0000216638, MDP0000775468, MDP0000187965, MDP0000643679, MDP0000917611, MDP0000119068, MDP0000146246, MDP0000286047, MDP0000242480, MDP0000359297, MDP0000191559,
MDP0000233228, MDP0000298660, MDP0000795376, MDP0000164975, MDP0000843980, MDP0000206239, MDP0000249096, MDP0000664464, MDP0000222414, MDP0000263750, MDP0000177806, MDP0000281540, MDP0000224754, MDP0000188324, MDP0000519860, MDP0000280503, MDP0000344696, MDP0000300726, MDP0000892318, MDP0000250114, MDP0000177933, MDP0000148080, MDP0000126421, MDP0000320333, MDP0000139612,
MDP0000876630, MDP0000141700, MDP0000313727, MDP0000621034, MDP0000697378, MDP0000169485, MDP0000268211, MDP0000127770, MDP0000154918, MDP0000155181, MDP0000586151, MDP0000795091, MDP0000844128, MDP0000607972, MDP0000141837, MDP0000355003, MDP0000307830, MDP0000191106, MDP0000340822, MDP0000288624, MDP0000253162, MDP0000888042, MDP0000139691, MDP0000766605, MDP0000137561,
MDP0000176176, MDP0000198410, MDP0000906779, MDP0000237936, MDP0000333376, MDP0000460074, MDP0000158453, MDP0000258318, MDP0000807212, MDP0000121005, MDP0000386073, MDP0000780687, MDP0000915931, MDP0000121580, MDP0000617072, MDP0000312093, MDP0000195867, MDP0000457620, MDP0000905779, MDP0000610922, MDP0000880181, MDP0000891555, MDP0000256514, MDP0000944177, MDP0000796160,
MDP0000137911, MDP0000259571, MDP0000942737, MDP0000297791, MDP0000202627, MDP0000179793, MDP0000302730, MDP0000200022, MDP0000268373, MDP0000135587, MDP0000832457, MDP0000280688, MDP0000251733, MDP0000755197, MDP0000608203, MDP0000604702, MDP0000306870, MDP0000712025, MDP0000304141, MDP0000185238, MDP0000889090, MDP0000165481, MDP0000275424, MDP0000319760, MDP0000919562,
MDP0000904379, MDP0000913269, MDP0000119204, MDP0000671120, MDP0000228096, MDP0000228303, MDP0000905911, MDP0000198363, MDP0000218254, MDP0000218601, MDP0000281701, MDP0000309777, MDP0000514019, MDP0000251966, MDP0000188132, MDP0000165880, MDP0000180039, MDP0000489156, MDP0000891556, MDP0000658289, MDP0000717305, MDP0000149863, MDP0000341558, MDP0000211661, MDP0000227174,
MDP0000120328, MDP0000161517, MDP0000217514, MDP0000270195, MDP0000191153, MDP0000151629, MDP0000185950, MDP0000595696, MDP0000132340, MDP0000168646, MDP0000178806, MDP0000222645, MDP0000235685, MDP0000774225, MDP0000122095, MDP0000176488, MDP0000670737, MDP0000173686, MDP0000864500, MDP0000392325, MDP0000759371, MDP0000175212, MDP0000263445, MDP0000289229, MDP0000834242,
MDP0000150421, MDP0000133418, MDP0000138607, MDP0000157943, MDP0000198394, MDP0000207654, MDP0000152551, MDP0000145042, MDP0000853812, MDP0000354758, MDP0000627058, MDP0000348040, MDP0000223840, MDP0000303038, MDP0000586302, MDP0000334654, MDP0000132241, MDP0000272034, MDP0000228861, MDP0000229118, MDP0000356700, MDP0000161239, MDP0000183099, MDP0000132294, MDP0000167910,
MDP0000357895, MDP0000240553, MDP0000564884, MDP0000847488, MDP0000310338, MDP0000212327, MDP0000605482, MDP0000318657, MDP0000281982, MDP0000278941, MDP0000207268, MDP0000302019, MDP0000229908, MDP0000312112, MDP0000225178, MDP0000398788, MDP0000712699, MDP0000602946, MDP0000195337, MDP0000213987, MDP0000817339, MDP0000750097, MDP0000207920, MDP0000401998, MDP0000216907,
MDP0000243622, MDP0000143586, MDP0000707786, MDP0000307940, MDP0000133746, MDP0000320614, MDP0000620549, MDP0000817203, MDP0000256642, MDP0000473844, MDP0000456203, MDP0000291551, MDP0000127848, MDP0000297550, MDP0000723914, MDP0000431533, MDP0000270729, MDP0000269043, MDP0000231826, MDP0000414829, MDP0000783676, MDP0000379183, MDP0000245274, MDP0000260967, MDP0000215414,
MDP0000164386, MDP0000158169, MDP0000379091, MDP0000293710, MDP0000182036, MDP0000202669, MDP0000124998, MDP0000248739, MDP0000763350, MDP0000896511, MDP0000157721, MDP0000936735, MDP0000274318, MDP0000917197, MDP0000194165, MDP0000336305, MDP0000120395, MDP0000204836, MDP0000271021, MDP0000261040, MDP0000185222, MDP0000319788, MDP0000276328, MDP0000231318, MDP0000366130,
MDP0000853319, MDP0000246528, MDP0000178821, MDP0000249450, MDP0000179669, MDP0000453068, MDP0000203215, MDP0000273409, MDP0000420172, MDP0000266061, MDP0000186964, MDP0000391248, MDP0000866509, MDP0000540243, MDP0000305387, MDP0000145433, MDP0000313018, MDP0000222664, MDP0000218840, MDP0000709303, MDP0000286753, MDP0000183089, MDP0000778464, MDP0000321387, MDP0000322172,
MDP0000304131, MDP0000941816, MDP0000436752, MDP0000146969, MDP0000136497, MDP0000423190, MDP0000124449, MDP0000308938, MDP0000196325, MDP0000140019, MDP0000220356, MDP0000569693, MDP0000201905, MDP0000211660, MDP0000632173, MDP0000159537, MDP0000307492, MDP0000213191, MDP0000294594, MDP0000348963, MDP0000178814, MDP0000841558, MDP0000193929, MDP0000160384, MDP0000231125,
MDP0000715443, MDP0000249046, MDP0000185402, MDP0000171170, MDP0000441166, MDP0000346694, MDP0000662160, MDP0000725449, MDP0000270249, MDP0000336563, MDP0000888095, MDP0000361162, MDP0000856523, MDP0000307711, MDP0000244261, MDP0000584223, MDP0000125618, MDP0000646574, MDP0000278894, MDP0000651353, MDP0000343762, MDP0000256461, MDP0000583434, MDP0000941174, MDP0000217060,
MDP0000198724, MDP0000570024, MDP0000892276, MDP0000403867, MDP0000252195, MDP0000202119, MDP0000177126, MDP0000229641, MDP0000290891, MDP0000739929, MDP0000547143

Regulon: MDP0000175835 targets
